MapMan bin: Cell cycle organisation > organelle division > mitochondrion and peroxisome division > DRP3-recruiting factor (FIS1)
Species: Lolium perenne
Database: MapMan bin assignment (PLAZA 5.0)
Identifier: 13.6.2.2
Parent bin: Cell cycle organisation > organelle division > mitochondrion and peroxisome division

Genes assigned to this bin (1):
- V3.Lp_chr4_0G18372
